Organism: Punica granatum
Source: MapMan bin assignment (PLAZA 5.0)

Genes assigned to this bin (1):
- PGR031G0771

MapMan bin: Cell cycle organisation > mitosis and meiosis > meiotic recombination > meiotic double strand break initiation > accessory protein (PRD3/PAIR1)
Identifier: 13.3.5.2.4
Parent bin: Cell cycle organisation > mitosis and meiosis > meiotic recombination > meiotic double strand break initiation
